One subsystem of EMBL GEMs Mycobacterium longobardum DSM 45394, a genome-scale metabolic model of Mycobacterium longobardum DSM 45394: 6 reactions and 8 genes.
The model file names no subsystems; reactions are grouped by the subsystem or pathway that their identifiers have in BiGG, VMH, KEGG or MetaCyc, so a group may be only a fragment of its pathway.

1. Fatty acid  CoA ligase  hexadecanoate, EC 6.2.1.3
   ATP + CoA + Hexadecanoate (n-C16:0) -> AMP + Palmitoyl-CoA (n-C16:0CoA) + Diphosphate  (cytosol)
   Genes: WP_085263026.1 or WP_085263304.1 or WP_085263864.1 or WP_085264217.1 or WP_085265128.1 or WP_085266390.1 or WP_085266562.1

2. Fatty acid  CoA ligase  hexadecenoate
   ATP + CoA + Hexadecenoate (n-C16:1) -> AMP + Hexadecenoyl-CoA (n-C16:1CoA) + Diphosphate  (cytosol)
   Genes: WP_085263026.1 or WP_085263864.1 or WP_085266390.1 or WP_085266562.1

3. Fatty acid  CoA ligase  octadecanoate, EC 6.2.1.3
   ATP + CoA + Octadecanoate (n-C18:0) -> AMP + Diphosphate + Stearoyl-CoA (n-C18:0CoA)  (cytosol)
   Genes: WP_085263026.1 or WP_085263864.1

4. Fatty acid  CoA ligase  octadecenoate
   ATP + CoA + Octadecenoate (n-C18:1) -> AMP + Octadecenoyl-CoA (n-C18:1CoA) + Diphosphate  (cytosol)
   Genes: WP_085263026.1 or WP_085263864.1 or WP_085264178.1 or WP_085266390.1 or WP_085266562.1

5. Fatty-acid--CoA ligase
   ATP + CoA + Arachidic acid -> AMP + Diphosphate + Arachidyl coenzyme A  (cytosol)
   Genes: WP_085263026.1 or WP_085263864.1

6. Fatty-acid--CoA ligase (octanoate), EC 6.2.1.3
   ATP + CoA + Octanoate (n-C8:0) -> AMP + Octanoyl-CoA (n-C8:0CoA) + Diphosphate  (cytosol)
   Genes: WP_085263026.1 or WP_085263864.1 or WP_085265128.1

Subsystem: Fatty acid activation